2497436.3 (emmamglass/ProbioticsAndWomensHealth): Tyrosine metabolism
Organism: Enterobacter quasiroggenkampii
23 reactions and 26 genes.
The model file names no subsystems; reactions are grouped by the subsystem or pathway that their identifiers have in BiGG, VMH, KEGG or MetaCyc, so a group may be only a fragment of its pathway.
Gene identifiers with a prefix, such as ecls:LI67_003955, appear to be sequence matches in KEGG and can belong to other species.

1. 3-Hydroxyphenylacetate,NADH:oxygen oxidoreductase (3-hydroxylating) (rxn02363_c), EC 1.14.13.3, 1.14.14.9
   3-Hydroxyphenylacetate + NADH + O2 + H+ → Homoprotocatechuate + H2O + NAD  (cytosol)
   Genes: ecls:LI67_003955 or lni:CWR52_09250

2. 3,4-Dihydroxyphenylacetate:oxygen 2,3-oxidoreductase (decyclizing) (rxn02366_c), EC 1.13.11.15
   O2 + Homoprotocatechuate → 5-Carboxymethyl-2-hydroxymuconic semialdehyde + H+  (cytosol)
   Genes: enl:A3UG_03030

3. 5-carboxymethyl-2-hydroxymuconic-semialdehyde:NAD+ oxidoreductase (rxn03055_c), EC 1.1.1.312, 1.2.1.45, 1.2.1.60
   H2O + NAD + 5-Carboxymethyl-2-hydroxymuconic semialdehyde ⇌ 5-Carboxymethyl-2-hydroxymuconate + NADH + 2 H+  (cytosol)
   Genes: enl:A3UG_03035

4. 5-Carboxymethyl-2-Hydroxymuconate Delta2,Delta4-2-Oxo,Delta3-Isomerase (rxn03040_c), EC 5.3.3.10
   5-Carboxymethyl-2-hydroxymuconate ⇌ 5-Carboxy-2-oxohept-3-enedioate  (cytosol)
   Genes: eas:Entas_0533

5. 5-Oxopent-3-ene-1,2,5-tricarboxylate carboxy-lyase (rxn03041_c), EC 4.1.1.68
   H+ + 5-Carboxy-2-oxohept-3-enedioate → CO2 + 2-Hydroxyhepta-2,4-dienedioate  (cytosol)
   Genes: lni:CWR52_09205

6. 2,4-dihydroxyhept-2-enedioate hydro-lyase (rxn04706_c), EC 4.2.1.-
   2-Hydroxyhepta-2,4-dienedioate + H2O ⇌ 2,4-Dihydroxyhept-2-enedioate  (cytosol)
   Genes: lni:CWR52_09225 or bpt:Bpet2634

7. rxn02883 (rxn02883_c), EC 4.2.1.-
   2-Oxohept-3-enedioate + H2O ⇌ 2,4-Dihydroxyhept-2-enedioate  (cytosol)
   Genes: lni:CWR52_09225 or bpt:Bpet2634

8. rxn01203 (rxn01203_c), EC 4.1.2.-
   Pyruvate + 4-Oxobutanoate ⇌ 2,4-Dihydroxyhept-2-enedioate  (cytosol)
   Genes: ern:BFV67_02825

9. rxn02885 (rxn02885_c), EC 5.3.2.M1, 5.3.3.-
   2-Oxohept-3-enedioate ⇌ 2-Hydroxyhepta-2,4-dienedioate  (cytosol)
   Genes: lni:CWR52_09205

10. 3,4-Dihydroxy-L-Phenylalanine:Oxygen 4,5-Oxidoreductase (Recyclizing) (rxn01494_c), EC 1.13.11.-, 1.13.11.29
   L-Dopa + O2 → 4-(L-Alanin-3-yl)-2-hydroxy-cis,cis-muconate 6-semialdehyde + H+  (cytosol)
   Genes: lni:CWR52_16065 or mtv:RVBD_0781

11. 3-Fumarylpyruvate Fumarylhydrolase (rxn00801_c), EC 3.7.1.-, 3.7.1.20, 3.7.1.5
   3-Fumarylpyruvate + H2O → Pyruvate + H+ + Fumarate  (cytosol)
   Genes: pcaf:DSC91_007206 or gao:A2G06_03065

12. Adrenaline Oxidase (rxn21212_c), EC 1.4.3.4
   L-Adrenaline + H2O + O2 → H2O2 + Methanamine + 3,4-Dihydroxymandelaldehyde  (cytosol)
   Genes: gak:X907_2014

13. 3,4-Dihydroxyphenylglycolaldehyde Reductase (rxn38318_c), EC 1.1.1.1
   3,4-Dihydroxymandelaldehyde + NADH + H+ ⇌ 3,4-Dihydroxyphenylethyleneglycol + NAD  (cytosol)
   Genes: ern:BFV67_10290 or acac:EYQ97_13520 or ern:BFV67_11150 or gfe:Gferi_05060 or reh:H16_B1699 or reh:H16_B0517 or hya:HY04AAS1_1631 or ebg:FAI37_16495 or lni:CWR52_12965 or trb:HB776_05105

14. Normetanephrine Oxidase (rxn21214_c), EC 1.4.3.4
   L-Normetanephrine + H2O + O2 → 3-Methoxy-4-hydroxyphenylglycolaldehyde + NH3 + H2O2  (cytosol)
   Genes: gak:X907_2014

15. Metanephrine Oxidase (rxn21216_c), EC 1.4.3.4
   L-Metanephrine + H2O + O2 → H2O2 + Methanamine + 3-Methoxy-4-hydroxyphenylglycolaldehyde  (cytosol)
   Genes: gak:X907_2014

16. 3-Methoxytyramine:Oxygen Oxidoreductase (Deaminating) (Copper-Containing) (rxn03342_c), EC 1.4.3.4
   3-Methoxytyramine + H2O + O2 → 3-Methoxy-4-hydroxyphenylacetaldehyde + NH3 + H2O2  (cytosol)
   Genes: gak:X907_2014

17. Noradrenaline Oxidase (rxn21211_c), EC 1.4.3.4
   Arterenol + H2O + O2 → NH3 + H2O2 + 3,4-Dihydroxymandelaldehyde  (cytosol)
   Genes: gak:X907_2014

18. L Tyrosine Carboxy Lyase Tyramine Forming (rxn31401_c), EC 4.1.1.25, 4.1.1.28
   H+ + L-Tyrosine → CO2 + Tyramine  (cytosol)
   Genes: mag:amb2852

19. Tyramine:oxygen oxidoreductase(deaminating)(flavin-containing) (rxn01715_c), EC 1.4.3.21, 1.4.3.4, 1.4.3.6
   Tyramine + H2O + O2 → 4-Hydroxyphenylacetaldehyde + NH3 + H2O2  (cytosol)
   Genes: gak:X907_2014 or lni:CWR52_01865

20. 3,4-Dihydroxy-L-Phenylalanine Carboxy-Lyase (rxn01499_c), EC 4.1.1.25, 4.1.1.28
   H+ + L-Dopa → Dopamine + CO2  (cytosol)
   Genes: mag:amb2852

21. 4-(2-Aminoethyl)-1,2-benzenediol:oxygen (rxn27000_c), EC 1.4.3.21, 1.4.3.4, 1.4.3.6
   Dopamine + H2O + O2 → Protocatechuatealdehyde + NH3 + H2O2  (cytosol)
   Genes: gak:X907_2014 or lni:CWR52_01865

22. 4-Hydroxyphenylpyruvate:oxygen oxidoreductase (decarboxylating) (rxn00033_c), EC 1.2.3.13
   2 p-hydroxyphenylpyruvate + O2 → 2 4-Hydroxyphenylacetate + 2 CO2  (cytosol)

23. 4-hydroxyphenylacetate,NADH:oxygen oxidoreductase (3-hydroxylating) (rxn01945_c), EC 1.14.13.3, 1.14.14.9
   4-Hydroxyphenylacetate + NADH + O2 + H+ → Homoprotocatechuate + H2O + NAD  (cytosol)
   Genes: ecls:LI67_003955 or lni:CWR52_09250

Genes: ecls:LI67_003955, lni:CWR52_09250, lni:CWR52_16065, mtv:RVBD_0781, enl:A3UG_03030, ern:BFV67_10290, acac:EYQ97_13520, ern:BFV67_11150, gfe:Gferi_05060, reh:H16_B1699, reh:H16_B0517, hya:HY04AAS1_1631, ebg:FAI37_16495, lni:CWR52_12965, trb:HB776_05105, lni:CWR52_09225, bpt:Bpet2634, pcaf:DSC91_007206, gao:A2G06_03065, gak:X907_2014, lni:CWR52_01865, enl:A3UG_03035, mag:amb2852, eas:Entas_0533, lni:CWR52_09205, ern:BFV67_02825